Pathway: Cyanoamino acid metabolism - Klebsiella variicola DSM 15968
KEGG pathway kvq00460
Organism: Klebsiella variicola DSM 15968 (Prokaryotes > Bacteria > Enterobacteria > Klebsiella)
Projected from a reference pathway through KEGG orthologs, so not all of it need apply to this organism.
Class: Metabolism > Metabolism of other amino acids

Reactions:
alpha-Aminopropiononitrile => Alanine. alpha-Aminopropiononitrile + 2 H2O <=> Alanine + Ammonia (R03542, EC 3.5.5.1). Catalysed by nitrilase: SP68_24535.
gamma-Amino-gamma-cyanobutanoate => Glutamate. gamma-Amino-gamma-cyanobutanoate + 2 H2O <=> Glutamate + Ammonia (R01887, EC 3.5.5.1). Catalysed by nitrilase: SP68_24535.
L-Aspartate => L-Asparagine. ATP + L-Aspartate + Ammonia <=> AMP + Diphosphate + L-Asparagine (R00483, EC 6.3.1.1). Catalysed by aspartate--ammonia ligase: SP68_14860.
L-Asparagine => L-Aspartate. L-Asparagine + H2O <=> L-Aspartate + Ammonia (R00485, EC 3.5.1.1). Catalysed by L-asparaginase: SP68_24680, SP68_25035; L-asparaginase / beta-aspartyl-peptidase: SP68_22860.
3-Cyano-L-alanine => gamma-Glutamyl-beta-cyanoalanine. 3-Cyano-L-alanine + L-Glutamate <=> gamma-Glutamyl-beta-cyanoalanine + H2O (R03970, EC 2.3.2.2). Catalysed by gamma-glutamyltranspeptidase / glutathione hydrolase: SP68_13185.
3-Aminopropiononitrile => gamma-Glutamyl-beta-aminopropiononitrile. 3-Aminopropiononitrile + L-Glutamate <=> gamma-Glutamyl-beta-aminopropiononitrile + H2O (R03971, EC 2.3.2.2). Catalysed by gamma-glutamyltranspeptidase / glutathione hydrolase: SP68_13185.
Dhurrin => (S)-4-Hydroxymandelonitrile. Dhurrin + H2O <=> (S)-4-Hydroxymandelonitrile + beta-D-Glucose (R10035, EC 3.2.1.21). Catalysed by beta-glucosidase: SP68_06790, SP68_24525.
Glycine <=> L-Serine. 5,10-Methylenetetrahydrofolate + Glycine + H2O <=> Tetrahydrofolate + L-Serine (R00945, EC 2.1.2.1). Catalysed by glycine hydroxymethyltransferase: SP68_08445.
Prunasin => Mandelonitrile. Prunasin + H2O <=> Mandelonitrile + D-Glucose (R02558, EC 3.2.1.21). Catalysed by beta-glucosidase: SP68_06790, SP68_24525.
Amygdalin => Prunasin. Prunasin + D-Glucose <=> Amygdalin + H2O (R02985, EC 3.2.1.21). Catalysed by beta-glucosidase: SP68_06790, SP68_24525.
Lotaustralin => (2R)-2-Hydroxy-2-methylbutanenitrile. Lotaustralin + H2O <=> (2R)-2-Hydroxy-2-methylbutanenitrile + beta-D-Glucose (R10039, EC 3.2.1.21). Catalysed by beta-glucosidase: SP68_06790, SP68_24525.
Linamarin => Acetone cyanohydrin. Linamarin + H2O <=> Acetone cyanohydrin + beta-D-Glucose (R10040, EC 3.2.1.21). Catalysed by beta-glucosidase: SP68_06790, SP68_24525.
